One subsystem of EMBL GEMs Algibacter pectinivorans DSM 25730, a genome-scale metabolic model of Algibacter pectinivorans DSM 25730: 24 reactions and 21 genes.
The model file names no subsystems; reactions are grouped by the subsystem or pathway that their identifiers have in BiGG, VMH, KEGG or MetaCyc, so a group may be only a fragment of its pathway.

1. Aspartate carbamoyltransferase, EC 2.1.3.2
   L-Aspartate + Carbamoyl phosphate -> N-Carbamoyl-L-aspartate + H+ + Phosphate  (cytosol)
   Genes: WP_092853117.1

2. Dihydroorotase, EC 3.5.2.3
   (S)-Dihydroorotate + H2O <-> N-Carbamoyl-L-aspartate + H+  (cytosol)
   Genes: WP_092848249.1 or WP_092850037.1

3. CTP synthase (glutamine), EC 6.3.4.2
   ATP + L-Glutamine + H2O + UTP -> ADP + CTP + L-Glutamate + 2 H+ + Phosphate  (cytosol)
   Genes: WP_092850067.1

4. Dihydoorotic acid dehydrogenase (quinone8)
   (S)-Dihydroorotate + Ubiquinone-8 -> Orotate + Ubiquinol-8  (cytosol)
   Genes: WP_092853512.1

5. Orotate phosphoribosyltransferase, EC 2.4.2.10
   Orotidine 5'-phosphate + Diphosphate <-> Orotate + 5-Phospho-alpha-D-ribose 1-diphosphate  (cytosol)
   Genes: WP_092851513.1

6. Glutamine phosphoribosyldiphosphate amidotransferase, EC 2.4.2.14
   L-Glutamine + H2O + 5-Phospho-alpha-D-ribose 1-diphosphate -> L-Glutamate + Diphosphate + 5-Phospho-beta-D-ribosylamine  (cytosol)
   Genes: WP_092849591.1

7. Phosphoribosylglycinamide synthase, EC 6.3.4.13
   ATP + Glycine + 5-Phospho-beta-D-ribosylamine <-> ADP + N1-(5-Phospho-D-ribosyl)glycinamide + H+ + Phosphate  (cytosol)
   Genes: WP_092849307.1

8. Phosphoribosylglycinamide formyltransferase, EC 2.1.2.2
   10-Formyltetrahydrofolate + N1-(5-Phospho-D-ribosyl)glycinamide <-> N2-Formyl-N1-(5-phospho-D-ribosyl)glycinamide + H+ + 5,6,7,8-Tetrahydrofolate  (cytosol)
   Genes: WP_092849597.1

9. Phosphoribosylformylglycinamidine synthase, EC 6.3.5.3
   ATP + N2-Formyl-N1-(5-phospho-D-ribosyl)glycinamide + L-Glutamine + H2O -> ADP + 2-(Formamido)-N1-(5-phospho-D-ribosyl)acetamidine + L-Glutamate + H+ + Phosphate  (cytosol)
   Genes: WP_092851964.1

10. Phosphoribosylaminoimidazole synthase, EC 6.3.3.1
   ATP + 2-(Formamido)-N1-(5-phospho-D-ribosyl)acetamidine -> ADP + 5-amino-1-(5-phospho-D-ribosyl)imidazole + 2 H+ + Phosphate  (cytosol)
   Genes: WP_092851773.1

11. Phosphoribosylaminoimidazolecarboxamide formyltransferase, EC 2.1.2.3
   10-Formyltetrahydrofolate + 5-Amino-1-(5-Phospho-D-ribosyl)imidazole-4-carboxamide <-> 5-Formamido-1-(5-phospho-D-ribosyl)imidazole-4-carboxamide + 5,6,7,8-Tetrahydrofolate  (cytosol)
   Genes: WP_092851113.1

12. IMP cyclohydrolase, EC 3.5.4.10
   H2O + IMP <-> 5-Formamido-1-(5-phospho-D-ribosyl)imidazole-4-carboxamide  (cytosol)
   Genes: WP_092851113.1

13. Dihydroorotic acid (menaquinone-8)
   (S)-Dihydroorotate + Menaquinone 8 -> Menaquinol 8 + Orotate  (cytosol)
   Genes: WP_092853512.1

14. Dihydoorotic acid dehydrogenase  irreversible, EC 1.3.99.11
   (S)-Dihydroorotate + O2 -> Hydrogen peroxide + Orotate  (cytosol)
   Genes: WP_092853512.1

15. Orotidine-5'-phosphate decarboxylase, EC 4.1.1.23
   H+ + Orotidine 5'-phosphate -> CO2 + UMP  (cytosol)
   Genes: WP_092851780.1

16. Phosphoribosylaminoimidazolesuccinocarboxamide synthase, EC 6.3.2.6
   5-amino-1-(5-phospho-D-ribosyl)imidazole-4-carboxylate + L-Aspartate + ATP -> (S)-2-[5-Amino-1-(5-phospho-D-ribosyl)imidazole-4-carboxamido]succinate + ADP + H+ + Phosphate  (cytosol)
   Genes: WP_092852360.1

17. Adenylosuccinate lyase, EC 4.3.2.2
   (S)-2-[5-Amino-1-(5-phospho-D-ribosyl)imidazole-4-carboxamido]succinate <-> 5-Amino-1-(5-Phospho-D-ribosyl)imidazole-4-carboxamide + Fumarate  (cytosol)
   Genes: WP_092852460.1

18. Adenylsuccinate lyase, EC 4.3.2.2
   N6-(1,2-Dicarboxyethyl)-AMP <-> AMP + Fumarate  (cytosol)
   Genes: WP_092852460.1

19. Adenylosuccinate synthase, EC 6.3.4.4
   L-Aspartate + GTP + IMP -> N6-(1,2-Dicarboxyethyl)-AMP + GDP + 2 H+ + Phosphate  (cytosol)
   Genes: WP_092853413.1

20. Guanylate kinase  GMPdATP, EC 2.7.4.8
   DATP + GMP <-> DADP + GDP  (cytosol)
   Genes: WP_092849728.1

21. GMP reductase, EC 1.7.1.7
   GMP + 2 H+ + NADPH -> IMP + NADP+ + Ammonium  (cytosol)
   Genes: WP_092853176.1

22. IMP dehydrogenase, EC 1.1.1.205
   H2O + IMP + NAD+ -> H+ + NADH + Xanthosine 5'-phosphate  (cytosol)
   Genes: WP_092852334.1 or WP_092853493.1

23. GMP synthase, EC 6.3.5.2
   ATP + Ammonium + Xanthosine 5'-phosphate -> AMP + GMP + 2 H+ + Diphosphate  (cytosol)
   Genes: WP_092851988.1

24. GMP synthase, EC 6.3.5.2
   ATP + L-Glutamine + H2O + Xanthosine 5'-phosphate -> AMP + L-Glutamate + GMP + 2 H+ + Diphosphate  (cytosol)
   Genes: WP_092851988.1

Genes: WP_092852460.1, WP_092853413.1, WP_092851113.1, WP_092853117.1, WP_092850067.1, WP_092853512.1, WP_092848249.1, WP_092850037.1, WP_092849597.1, WP_092849728.1, WP_092849591.1, WP_092853176.1, WP_092851988.1, WP_092852334.1, WP_092853493.1, WP_092851780.1, WP_092851513.1, WP_092849307.1, WP_092851773.1, WP_092852360.1, WP_092851964.1

Subsystem: Purine and Pyrimidine Biosynthesis